Chlorophyll cycle

Organism: Cannabis sativa subsp. indica
Source: Plant Reactome R-CSK-1119320; GO: chlorophyll cycle (GO:0033354)

Inferred computationally, by protein orthology, from the curated rice pathway; names of forms and residue numbers follow that pathway's proteins.

Part of: Cofactor biosyntheses

Steps:

1. chlorophyll a+diphosphate->chlorophyllide a+phytyl-PP
Reaction: chlorophyll a + PPi → chlorophyllide a + phytyl-PP
Takes place in: plastid stroma
Where:
  phytyl-PP = (E)-3,7,11,15-tetramethylhexadec-2-en-1-yl diphosphate